# Thecc1EG033645 targets

Organism: Theobroma cacao
Source: PlantRegMap
Method: promoter scan with the factor's binding motif, no further support

Genes with the motif in their promoter (1036):
Thecc1EG000057, Thecc1EG000080, Thecc1EG000131, Thecc1EG000167, Thecc1EG000174, Thecc1EG000187, Thecc1EG000194, Thecc1EG000264, Thecc1EG000273, Thecc1EG000335, Thecc1EG000363, Thecc1EG000450, Thecc1EG000485, Thecc1EG000524, Thecc1EG000525, Thecc1EG000610, Thecc1EG000673, Thecc1EG000674, Thecc1EG000682, Thecc1EG000749, Thecc1EG000756, Thecc1EG000786, Thecc1EG000808, Thecc1EG000846, Thecc1EG000847,
Thecc1EG000857, Thecc1EG000918, Thecc1EG000937, Thecc1EG000955, Thecc1EG001005, Thecc1EG001019, Thecc1EG001035, Thecc1EG001041, Thecc1EG001050, Thecc1EG001099, Thecc1EG001119, Thecc1EG001159, Thecc1EG001246, Thecc1EG001322, Thecc1EG001387, Thecc1EG001466, Thecc1EG001538, Thecc1EG001539, Thecc1EG001540, Thecc1EG001577, Thecc1EG001650, Thecc1EG001687, Thecc1EG001865, Thecc1EG001886, Thecc1EG001888,
Thecc1EG001949, Thecc1EG001961, Thecc1EG001970, Thecc1EG002007, Thecc1EG002034, Thecc1EG002054, Thecc1EG002121, Thecc1EG002247, Thecc1EG002265, Thecc1EG002329, Thecc1EG002334, Thecc1EG002342, Thecc1EG002343, Thecc1EG002466, Thecc1EG002551, Thecc1EG002618, Thecc1EG002784, Thecc1EG002839, Thecc1EG002925, Thecc1EG002942, Thecc1EG002991, Thecc1EG003028, Thecc1EG003129, Thecc1EG003145, Thecc1EG003386,
Thecc1EG003626, Thecc1EG003642, Thecc1EG003748, Thecc1EG003751, Thecc1EG003962, Thecc1EG004006, Thecc1EG004115, Thecc1EG004127, Thecc1EG004222, Thecc1EG004275, Thecc1EG004299, Thecc1EG004304, Thecc1EG004311, Thecc1EG004383, Thecc1EG004436, Thecc1EG004470, Thecc1EG004533, Thecc1EG004667, Thecc1EG004668, Thecc1EG004710, Thecc1EG004712, Thecc1EG004735, Thecc1EG004782, Thecc1EG004783, Thecc1EG004815,
Thecc1EG004819, Thecc1EG004839, Thecc1EG004845, Thecc1EG004912, Thecc1EG005005, Thecc1EG005032, Thecc1EG005056, Thecc1EG005059, Thecc1EG005082, Thecc1EG005090, Thecc1EG005130, Thecc1EG005192, Thecc1EG005209, Thecc1EG005224, Thecc1EG005225, Thecc1EG005231, Thecc1EG005280, Thecc1EG005337, Thecc1EG005428, Thecc1EG005477, Thecc1EG005496, Thecc1EG005516, Thecc1EG005524, Thecc1EG005531, Thecc1EG005595,
Thecc1EG005609, Thecc1EG005662, Thecc1EG005678, Thecc1EG005690, Thecc1EG005691, Thecc1EG005724, Thecc1EG005772, Thecc1EG005773, Thecc1EG005789, Thecc1EG005817, Thecc1EG005849, Thecc1EG005871, Thecc1EG005875, Thecc1EG005895, Thecc1EG005897, Thecc1EG005901, Thecc1EG005937, Thecc1EG005951, Thecc1EG006009, Thecc1EG006019, Thecc1EG006020, Thecc1EG006024, Thecc1EG006027, Thecc1EG006057, Thecc1EG006058,
Thecc1EG006072, Thecc1EG006130, Thecc1EG006140, Thecc1EG006157, Thecc1EG006195, Thecc1EG006299, Thecc1EG006317, Thecc1EG006336, Thecc1EG006420, Thecc1EG006425, Thecc1EG006517, Thecc1EG006535, Thecc1EG006544, Thecc1EG006630, Thecc1EG006687, Thecc1EG006713, Thecc1EG006759, Thecc1EG006783, Thecc1EG006808, Thecc1EG006820, Thecc1EG006827, Thecc1EG006850, Thecc1EG006865, Thecc1EG006875, Thecc1EG006881,
Thecc1EG006898, Thecc1EG007002, Thecc1EG007071, Thecc1EG007080, Thecc1EG007086, Thecc1EG007088, Thecc1EG007113, Thecc1EG007172, Thecc1EG007194, Thecc1EG007208, Thecc1EG007211, Thecc1EG007214, Thecc1EG007264, Thecc1EG007268, Thecc1EG007277, Thecc1EG007339, Thecc1EG007342, Thecc1EG007352, Thecc1EG007386, Thecc1EG007388, Thecc1EG007414, Thecc1EG007454, Thecc1EG007461, Thecc1EG007472, Thecc1EG007556,
Thecc1EG007560, Thecc1EG007646, Thecc1EG007702, Thecc1EG007765, Thecc1EG007786, Thecc1EG007933, Thecc1EG007981, Thecc1EG008068, Thecc1EG008073, Thecc1EG008074, Thecc1EG008075, Thecc1EG008091, Thecc1EG008116, Thecc1EG008268, Thecc1EG008318, Thecc1EG008458, Thecc1EG008477, Thecc1EG008493, Thecc1EG008688, Thecc1EG008719, Thecc1EG008955, Thecc1EG008997, Thecc1EG008998, Thecc1EG009063, Thecc1EG009324,
Thecc1EG009325, Thecc1EG009512, Thecc1EG009561, Thecc1EG009668, Thecc1EG009715, Thecc1EG009876, Thecc1EG009906, Thecc1EG010060, Thecc1EG010069, Thecc1EG010133, Thecc1EG010256, Thecc1EG010333, Thecc1EG010343, Thecc1EG010350, Thecc1EG010364, Thecc1EG010371, Thecc1EG010387, Thecc1EG010417, Thecc1EG010479, Thecc1EG010484, Thecc1EG010503, Thecc1EG010526, Thecc1EG010603, Thecc1EG010655, Thecc1EG010715,
Thecc1EG010748, Thecc1EG010768, Thecc1EG010802, Thecc1EG010924, Thecc1EG010932, Thecc1EG010942, Thecc1EG010975, Thecc1EG011239, Thecc1EG011260, Thecc1EG011272, Thecc1EG011305, Thecc1EG011307, Thecc1EG011378, Thecc1EG011379, Thecc1EG011455, Thecc1EG011488, Thecc1EG011600, Thecc1EG011715, Thecc1EG011755, Thecc1EG011811, Thecc1EG011817, Thecc1EG011821, Thecc1EG011841, Thecc1EG011859, Thecc1EG011880,
Thecc1EG011899, Thecc1EG011902, Thecc1EG011913, Thecc1EG011954, Thecc1EG011961, Thecc1EG011966, Thecc1EG011970, Thecc1EG011981, Thecc1EG012023, Thecc1EG012024, Thecc1EG012025, Thecc1EG012048, Thecc1EG012089, Thecc1EG012126, Thecc1EG012162, Thecc1EG012163, Thecc1EG012256, Thecc1EG012260, Thecc1EG012308, Thecc1EG012347, Thecc1EG012409, Thecc1EG012449, Thecc1EG012594, Thecc1EG012800, Thecc1EG012920,
Thecc1EG013380, Thecc1EG013483, Thecc1EG013524, Thecc1EG013531, Thecc1EG013775, Thecc1EG013839, Thecc1EG013885, Thecc1EG014100, Thecc1EG014130, Thecc1EG014277, Thecc1EG014278, Thecc1EG014279, Thecc1EG014398, Thecc1EG014407, Thecc1EG014458, Thecc1EG014477, Thecc1EG014532, Thecc1EG014557, Thecc1EG014558, Thecc1EG014630, Thecc1EG014647, Thecc1EG014676, Thecc1EG014695, Thecc1EG014702, Thecc1EG014703,
Thecc1EG014757, Thecc1EG014770, Thecc1EG014772, Thecc1EG014818, Thecc1EG014825, Thecc1EG014841, Thecc1EG014867, Thecc1EG014894, Thecc1EG014902, Thecc1EG014905, Thecc1EG014962, Thecc1EG015015, Thecc1EG015116, Thecc1EG015126, Thecc1EG015172, Thecc1EG015225, Thecc1EG015286, Thecc1EG015388, Thecc1EG015432, Thecc1EG015462, Thecc1EG015500, Thecc1EG015506, Thecc1EG015527, Thecc1EG015605, Thecc1EG015617,
Thecc1EG015624, Thecc1EG015701, Thecc1EG015797, Thecc1EG015810, Thecc1EG015837, Thecc1EG015893, Thecc1EG015899, Thecc1EG015916, Thecc1EG015923, Thecc1EG015980, Thecc1EG015998, Thecc1EG016067, Thecc1EG016099, Thecc1EG016102, Thecc1EG016147, Thecc1EG016186, Thecc1EG016194, Thecc1EG016260, Thecc1EG016272, Thecc1EG016284, Thecc1EG016350, Thecc1EG016386, Thecc1EG016401, Thecc1EG016402, Thecc1EG016410,
Thecc1EG016483, Thecc1EG016500, Thecc1EG016504, Thecc1EG016559, Thecc1EG016564, Thecc1EG016585, Thecc1EG016586, Thecc1EG016589, Thecc1EG016629, Thecc1EG016634, Thecc1EG016639, Thecc1EG016652, Thecc1EG016668, Thecc1EG016706, Thecc1EG016743, Thecc1EG016764, Thecc1EG016770, Thecc1EG016785, Thecc1EG016788, Thecc1EG016862, Thecc1EG016863, Thecc1EG016889, Thecc1EG016911, Thecc1EG016916, Thecc1EG016920,
Thecc1EG016922, Thecc1EG016928, Thecc1EG016975, Thecc1EG016996, Thecc1EG016997, Thecc1EG017042, Thecc1EG017051, Thecc1EG017087, Thecc1EG017188, Thecc1EG017240, Thecc1EG017267, Thecc1EG017271, Thecc1EG017278, Thecc1EG017288, Thecc1EG017301, Thecc1EG017368, Thecc1EG017384, Thecc1EG017399, Thecc1EG017451, Thecc1EG017493, Thecc1EG017639, Thecc1EG017883, Thecc1EG017925, Thecc1EG018069, Thecc1EG018162,
Thecc1EG018441, Thecc1EG018496, Thecc1EG018523, Thecc1EG018546, Thecc1EG018609, Thecc1EG018639, Thecc1EG018655, Thecc1EG018676, Thecc1EG018681, Thecc1EG018696, Thecc1EG018849, Thecc1EG018984, Thecc1EG019085, Thecc1EG019095, Thecc1EG019156, Thecc1EG019270, Thecc1EG019297, Thecc1EG019518, Thecc1EG019537, Thecc1EG019588, Thecc1EG019698, Thecc1EG019740, Thecc1EG019803, Thecc1EG019813, Thecc1EG019879,
Thecc1EG019899, Thecc1EG019902, Thecc1EG019920, Thecc1EG019934, Thecc1EG019939, Thecc1EG019971, Thecc1EG019973, Thecc1EG020006, Thecc1EG020018, Thecc1EG020110, Thecc1EG020226, Thecc1EG020227, Thecc1EG020242, Thecc1EG020258, Thecc1EG020280, Thecc1EG020282, Thecc1EG020340, Thecc1EG020351, Thecc1EG020353, Thecc1EG020389, Thecc1EG020407, Thecc1EG020443, Thecc1EG020445, Thecc1EG020453, Thecc1EG020454,
Thecc1EG020499, Thecc1EG020519, Thecc1EG020534, Thecc1EG020550, Thecc1EG020567, Thecc1EG020626, Thecc1EG020627, Thecc1EG020661, Thecc1EG020717, Thecc1EG020759, Thecc1EG020765, Thecc1EG020820, Thecc1EG020897, Thecc1EG020910, Thecc1EG021074, Thecc1EG021091, Thecc1EG021117, Thecc1EG021135, Thecc1EG021212, Thecc1EG021218, Thecc1EG021372, Thecc1EG021374, Thecc1EG021430, Thecc1EG021441, Thecc1EG021450,
Thecc1EG021477, Thecc1EG021536, Thecc1EG021550, Thecc1EG021551, Thecc1EG021552, Thecc1EG021582, Thecc1EG021603, Thecc1EG021605, Thecc1EG021625, Thecc1EG021638, Thecc1EG021660, Thecc1EG021670, Thecc1EG021671, Thecc1EG021684, Thecc1EG021741, Thecc1EG021765, Thecc1EG021766, Thecc1EG021815, Thecc1EG021835, Thecc1EG021848, Thecc1EG021878, Thecc1EG021916, Thecc1EG021959, Thecc1EG021967, Thecc1EG021987,
Thecc1EG022012, Thecc1EG022060, Thecc1EG022108, Thecc1EG022144, Thecc1EG022166, Thecc1EG022179, Thecc1EG022253, Thecc1EG022261, Thecc1EG022296, Thecc1EG022298, Thecc1EG022348, Thecc1EG022349, Thecc1EG022394, Thecc1EG022536, Thecc1EG022582, Thecc1EG022598, Thecc1EG022604, Thecc1EG022629, Thecc1EG022648, Thecc1EG022902, Thecc1EG022920, Thecc1EG023063, Thecc1EG023758, Thecc1EG023810, Thecc1EG023904,
Thecc1EG023986, Thecc1EG024085, Thecc1EG024161, Thecc1EG024362, Thecc1EG024491, Thecc1EG024598, Thecc1EG024623, Thecc1EG024677, Thecc1EG024742, Thecc1EG024813, Thecc1EG024828, Thecc1EG024925, Thecc1EG024999, Thecc1EG025031, Thecc1EG025048, Thecc1EG025110, Thecc1EG025200, Thecc1EG025219, Thecc1EG025269, Thecc1EG025359, Thecc1EG025446, Thecc1EG025459, Thecc1EG025535, Thecc1EG025548, Thecc1EG025551,
Thecc1EG025653, Thecc1EG025678, Thecc1EG025682, Thecc1EG025733, Thecc1EG025756, Thecc1EG025791, Thecc1EG025799, Thecc1EG025816, Thecc1EG025849, Thecc1EG025850, Thecc1EG025889, Thecc1EG025908, Thecc1EG025923, Thecc1EG025953, Thecc1EG025980, Thecc1EG025985, Thecc1EG026025, Thecc1EG026086, Thecc1EG026117, Thecc1EG026163, Thecc1EG026178, Thecc1EG026188, Thecc1EG026347, Thecc1EG026348, Thecc1EG026349,
Thecc1EG026378, Thecc1EG026379, Thecc1EG026501, Thecc1EG026514, Thecc1EG026596, Thecc1EG026677, Thecc1EG026708, Thecc1EG026750, Thecc1EG026819, Thecc1EG026823, Thecc1EG026940, Thecc1EG026942, Thecc1EG026998, Thecc1EG027097, Thecc1EG027110, Thecc1EG027118, Thecc1EG027195, Thecc1EG027222, Thecc1EG027271, Thecc1EG027281, Thecc1EG027303, Thecc1EG027410, Thecc1EG027499, Thecc1EG027505, Thecc1EG027570,
Thecc1EG027643, Thecc1EG027704, Thecc1EG027853, Thecc1EG027858, Thecc1EG027897, Thecc1EG027983, Thecc1EG028011, Thecc1EG028032, Thecc1EG028361, Thecc1EG028369, Thecc1EG028433, Thecc1EG028434, Thecc1EG028630, Thecc1EG028726, Thecc1EG028740, Thecc1EG028773, Thecc1EG028837, Thecc1EG028838, Thecc1EG028848, Thecc1EG028860, Thecc1EG028870, Thecc1EG028879, Thecc1EG028913, Thecc1EG028976, Thecc1EG028977,
Thecc1EG029047, Thecc1EG029069, Thecc1EG029086, Thecc1EG029091, Thecc1EG029125, Thecc1EG029177, Thecc1EG029224, Thecc1EG029252, Thecc1EG029272, Thecc1EG029409, Thecc1EG029417, Thecc1EG029425, Thecc1EG029441, Thecc1EG029477, Thecc1EG029529, Thecc1EG029531, Thecc1EG029645, Thecc1EG029662, Thecc1EG029728, Thecc1EG029740, Thecc1EG029753, Thecc1EG029800, Thecc1EG029816, Thecc1EG029821, Thecc1EG029830,
Thecc1EG030010, Thecc1EG030090, Thecc1EG030160, Thecc1EG030204, Thecc1EG030224, Thecc1EG030256, Thecc1EG030310, Thecc1EG030352, Thecc1EG030353, Thecc1EG030362, Thecc1EG030372, Thecc1EG030403, Thecc1EG030410, Thecc1EG030426, Thecc1EG030455, Thecc1EG030458, Thecc1EG030481, Thecc1EG030510, Thecc1EG030523, Thecc1EG030537, Thecc1EG030544, Thecc1EG030576, Thecc1EG030622, Thecc1EG030663, Thecc1EG030676,
Thecc1EG030739, Thecc1EG030782, Thecc1EG030904, Thecc1EG030911, Thecc1EG030919, Thecc1EG030956, Thecc1EG030969, Thecc1EG030977, Thecc1EG030991, Thecc1EG031106, Thecc1EG031194, Thecc1EG031300, Thecc1EG031510, Thecc1EG031550, Thecc1EG031557, Thecc1EG031600, Thecc1EG031603, Thecc1EG031615, Thecc1EG031622, Thecc1EG031688, Thecc1EG031689, Thecc1EG031715, Thecc1EG031716, Thecc1EG031720, Thecc1EG031735,
Thecc1EG031929, Thecc1EG031957, Thecc1EG031960, Thecc1EG031987, Thecc1EG031992, Thecc1EG032106, Thecc1EG032126, Thecc1EG032135, Thecc1EG032165, Thecc1EG032181, Thecc1EG032194, Thecc1EG032231, Thecc1EG032239, Thecc1EG032325, Thecc1EG032432, Thecc1EG032481, Thecc1EG032491, Thecc1EG032624, Thecc1EG032716, Thecc1EG032728, Thecc1EG032992, Thecc1EG033316, Thecc1EG033347, Thecc1EG033437, Thecc1EG033464,
Thecc1EG033484, Thecc1EG033493, Thecc1EG033575, Thecc1EG033602, Thecc1EG033634, Thecc1EG033656, Thecc1EG033841, Thecc1EG033859, Thecc1EG033865, Thecc1EG033874, Thecc1EG034078, Thecc1EG034079, Thecc1EG034087, Thecc1EG034101, Thecc1EG034134, Thecc1EG034135, Thecc1EG034246, Thecc1EG034272, Thecc1EG034312, Thecc1EG034334, Thecc1EG034337, Thecc1EG034361, Thecc1EG034404, Thecc1EG034428, Thecc1EG034485,
Thecc1EG034545, Thecc1EG034557, Thecc1EG034558, Thecc1EG034561, Thecc1EG034567, Thecc1EG034622, Thecc1EG034673, Thecc1EG034690, Thecc1EG034697, Thecc1EG034712, Thecc1EG034745, Thecc1EG034748, Thecc1EG034776, Thecc1EG034779, Thecc1EG034795, Thecc1EG034799, Thecc1EG034872, Thecc1EG034891, Thecc1EG034892, Thecc1EG034896, Thecc1EG034899, Thecc1EG034913, Thecc1EG034919, Thecc1EG034939, Thecc1EG034973,
Thecc1EG035014, Thecc1EG035067, Thecc1EG035142, Thecc1EG035184, Thecc1EG035223, Thecc1EG035254, Thecc1EG035431, Thecc1EG035436, Thecc1EG035474, Thecc1EG035580, Thecc1EG035606, Thecc1EG035643, Thecc1EG035658, Thecc1EG036025, Thecc1EG036028, Thecc1EG036030, Thecc1EG036040, Thecc1EG036129, Thecc1EG036195, Thecc1EG036197, Thecc1EG036224, Thecc1EG036232, Thecc1EG036279, Thecc1EG036311, Thecc1EG036327,
Thecc1EG036391, Thecc1EG036404, Thecc1EG036449, Thecc1EG036567, Thecc1EG036577, Thecc1EG036789, Thecc1EG036791, Thecc1EG036866, Thecc1EG036867, Thecc1EG036972, Thecc1EG036978, Thecc1EG037052, Thecc1EG037076, Thecc1EG037078, Thecc1EG037092, Thecc1EG037093, Thecc1EG037113, Thecc1EG037120, Thecc1EG037150, Thecc1EG037190, Thecc1EG037219, Thecc1EG037228, Thecc1EG037261, Thecc1EG037281, Thecc1EG037284,
Thecc1EG037294, Thecc1EG037311, Thecc1EG037410, Thecc1EG037576, Thecc1EG037595, Thecc1EG037607, Thecc1EG037648, Thecc1EG037756, Thecc1EG037761, Thecc1EG037828, Thecc1EG037853, Thecc1EG037869, Thecc1EG037873, Thecc1EG037928, Thecc1EG037955, Thecc1EG037975, Thecc1EG038053, Thecc1EG038069, Thecc1EG038140, Thecc1EG038202, Thecc1EG038216, Thecc1EG038269, Thecc1EG038397, Thecc1EG038412, Thecc1EG038435,
Thecc1EG038713, Thecc1EG038803, Thecc1EG038806, Thecc1EG038920, Thecc1EG038923, Thecc1EG038930, Thecc1EG039087, Thecc1EG039092, Thecc1EG039116, Thecc1EG039191, Thecc1EG039193, Thecc1EG039219, Thecc1EG039290, Thecc1EG039514, Thecc1EG039543, Thecc1EG039581, Thecc1EG039636, Thecc1EG039817, Thecc1EG039859, Thecc1EG039915, Thecc1EG040027, Thecc1EG040058, Thecc1EG040074, Thecc1EG040115, Thecc1EG040338,
Thecc1EG040388, Thecc1EG040575, Thecc1EG040710, Thecc1EG040712, Thecc1EG040787, Thecc1EG040807, Thecc1EG040868, Thecc1EG040920, Thecc1EG040927, Thecc1EG040932, Thecc1EG040948, Thecc1EG040965, Thecc1EG041031, Thecc1EG041043, Thecc1EG041044, Thecc1EG041081, Thecc1EG041105, Thecc1EG041188, Thecc1EG041189, Thecc1EG041235, Thecc1EG041242, Thecc1EG041287, Thecc1EG041337, Thecc1EG041338, Thecc1EG041351,
Thecc1EG041422, Thecc1EG041444, Thecc1EG041501, Thecc1EG041506, Thecc1EG041624, Thecc1EG041693, Thecc1EG041698, Thecc1EG041727, Thecc1EG041738, Thecc1EG041748, Thecc1EG041791, Thecc1EG041821, Thecc1EG041945, Thecc1EG042003, Thecc1EG042019, Thecc1EG042154, Thecc1EG042173, Thecc1EG042174, Thecc1EG042175, Thecc1EG042176, Thecc1EG042227, Thecc1EG042242, Thecc1EG042286, Thecc1EG042287, Thecc1EG042294,
Thecc1EG042322, Thecc1EG042323, Thecc1EG042330, Thecc1EG042335, Thecc1EG042380, Thecc1EG042388, Thecc1EG042391, Thecc1EG042413, Thecc1EG042417, Thecc1EG042418, Thecc1EG042507, Thecc1EG042510, Thecc1EG042528, Thecc1EG042563, Thecc1EG042576, Thecc1EG042591, Thecc1EG042592, Thecc1EG042629, Thecc1EG042664, Thecc1EG042803, Thecc1EG042968, Thecc1EG042986, Thecc1EG042998, Thecc1EG043076, Thecc1EG043114,
Thecc1EG043123, Thecc1EG043127, Thecc1EG043128, Thecc1EG043136, Thecc1EG043179, Thecc1EG043206, Thecc1EG043208, Thecc1EG043255, Thecc1EG043432, Thecc1EG043446, Thecc1EG043491, Thecc1EG043617, Thecc1EG043657, Thecc1EG044048, Thecc1EG044148, Thecc1EG044249, Thecc1EG044260, Thecc1EG044263, Thecc1EG044405, Thecc1EG044444, Thecc1EG044453, Thecc1EG044615, Thecc1EG044644, Thecc1EG044648, Thecc1EG044651,
Thecc1EG044663, Thecc1EG044677, Thecc1EG044781, Thecc1EG044788, Thecc1EG044789, Thecc1EG044830, Thecc1EG044877, Thecc1EG045029, Thecc1EG045113, Thecc1EG045137, Thecc1EG045146, Thecc1EG045149, Thecc1EG045257, Thecc1EG045260, Thecc1EG045338, Thecc1EG045358, Thecc1EG045366, Thecc1EG045526, Thecc1EG045604, Thecc1EG046028, Thecc1EG046223, Thecc1EG046224, Thecc1EG046231, Thecc1EG046694, Thecc1EG046702,
Thecc1EG046705, Thecc1EG046707, Thecc1EG046713, Thecc1EG046880, Thecc1EG046891, Thecc1EG046916, Thecc1EG046937, Thecc1EG046954, Thecc1EG047045, Thecc1EG047078, Thecc1EG047092
